# Styrene degradation - Lacibacter sediminis
KEGG pathway lacs00643
Organism: Lacibacter sediminis (Prokaryotes > Bacteria > Bacteroidota > Lacibacter)
Projected from a reference pathway through KEGG orthologs, so not all of it need apply to this organism.
Class: Metabolism > Xenobiotics biodegradation and metabolism

## Reactions
Homogentisate => 4-Maleylacetoacetate. Homogentisate + Oxygen <=> 4-Maleylacetoacetate (R02519, EC 1.13.11.5). Catalysed by homogentisate 1,2-dioxygenase: H4075_04535.
Acrylamide => Acrylic acid. Acrylic acid + Ammonia <=> Acrylamide + H2O (R05551, EC 3.5.1.4). Catalysed by amidase: H4075_03120.
3-Vinylcatechol => 2-Hydroxy-6-oxoocta-2,4,7-trienoate. 3-Vinylcatechol + Oxygen <=> 2-Hydroxy-6-oxoocta-2,4,7-trienoate (R05404, EC 1.13.11.2). Catalysed by catechol 2,3-dioxygenase: H4075_09775.
2-Phenylacetamide => Phenylacetic acid. 2-Phenylacetamide + H2O <=> Phenylacetic acid + Ammonia (R02540, EC 3.5.1.4). Catalysed by amidase: H4075_03120.
